Pathway: Viral life cycle - HIV-1 - Cognaticolwellia beringensis
KEGG pathway cber03250
Organism: Cognaticolwellia beringensis (Prokaryotes > Bacteria > other Gammaproteobacteria > Cognaticolwellia)
Projected from a reference pathway through KEGG orthologs, so not all of it need apply to this organism.
Class: Genetic Information Processing > Information processing in viruses

Genes
B5D82_04085: peptidylprolyl isomerase [K03767; EC 5.2.1.8]
B5D82_14630: hypothetical protein [K03767; EC 5.2.1.8]
B5D82_02705: peptidylprolyl isomerase [K03767; EC 5.2.1.8]
